MapMan bin: RNA processing > pre-mRNA splicing > spliceosome assembly and disassembly > RNA helicase activities > RNA helicase (Sub2)
Species: Brachypodium distachyon
Database: MapMan bin assignment (PLAZA 5.0)
Identifier: 16.2.7.1.1
Parent bin: RNA processing > pre-mRNA splicing > spliceosome assembly and disassembly > RNA helicase activities

Genes assigned to this bin (3):
- LOC100824690 (DEAD-box ATP-dependent RNA helicase 15)
- LOC100826234 (DEAD-box ATP-dependent RNA helicase 15)
- LOC100826546 (DEAD-box ATP-dependent RNA helicase 15)
